A KEGG organism pathway
Organism: Curtobacterium poinsettiae (Prokaryotes > Bacteria > Actinomycetota > Curtobacterium)
The steps and any description are KEGG's general ones. This genome's genes are matched to them by orthology.
Only part of this genome's gene assignments is listed here.

Reactions:
- Urea-1-carboxylate => CO2. Urea-1-carboxylate + H2O <=> 2 CO2 + 2 Ammonia (R00005, EC 3.5.1.54). Catalysed by allophanate hydrolase: atzF (N8D78_03485).

The pathway described above: Atrazine degradation - Curtobacterium poinsettiae
KEGG pathway cpon00791
Class: Metabolism > Xenobiotics biodegradation and metabolism
